Biotin biosynthesis in Paenirhodobacter hankyongi

Class: Cofactor biosynthesis. Proteins placed by automatic annotation (unreviewed entries).

Sub-pathway: 7,8-diaminononanoate from 8-amino-7-oxononanoate (SAM route)
Step 1 of 1: adenosylmethionine--8-amino-7-oxononanoate transaminase (EC 2.6.1.62). Genes: bioA (DYS74_09035, A0A421BQ33)
  (8S)-8-amino-7-oxononanoate + S-adenosyl-L-methionine = S-adenosyl-4-methylsulfanyl-2-oxobutanoate + (7R,8S)-7,8-diammoniononanoate [RHEA:16861]

Sub-pathway: biotin from 7,8-diaminononanoate
Step 1 of 2: dethiobiotin synthase (EC 6.3.3.3). Genes: bioD (DYS74_09040, A0A421BPH2)
  (7R,8S)-7,8-diammoniononanoate + CO2 + ATP = (4R,5S)-dethiobiotin + ADP + phosphate + 3 H(+) [RHEA:15805]
  (7R,8S)-8-amino-7-(carboxyamino)nonanoate + ATP = (4R,5S)-dethiobiotin + ADP + phosphate + H(+) [RHEA:63684]
Step 2 of 2: biotin synthase (EC 2.8.1.6). Genes: bioB (DYS74_09050, A0A421BQ30)
  (4R,5S)-dethiobiotin + (sulfur carrier)-SH + 2 reduced [2Fe-2S]-[ferredoxin] + 2 S-adenosyl-L-methionine = (sulfur carrier)-H + biotin + 2 5'-deoxyadenosine + 2 L-methionine + 2 oxidized [2Fe-2S]-[ferredoxin] [RHEA:22060]
